Burkholderia multivorans FDAARGOS_547

Carbohydrate-active enzymes of this genome, by CAZy family (locus or protein name [GenBank protein]).
Taxonomy ID: 87883
Lineage: cellular organisms; Bacteria; Pseudomonadati; Pseudomonadota; Betaproteobacteria; Burkholderiales; Burkholderiaceae; Burkholderia; Burkholderia cepacia complex
Glycoside Hydrolases (GH) in 36 proteins; GlycosylTransferases (GT) in 67 proteins; Carbohydrate Esterases (CE) in 4 proteins; Carbohydrate-Binding Modules (CBM) in 10 proteins

GH2 (1): EGY20_05815 [AYY57206.1]
GH3 (2): EGY20_05730 [AYY56263.1]; EGY20_17180 [AYY58486.1]
GH8 (1): EGY20_18455 [AYY58709.1]
GH13 (2): EGY20_11195 (TreY) [AYY57382.1]; EGY20_11220 (TreS) [AYY57387.1]
GH15 (2): EGY20_11305 [AYY57401.1]; EGY20_23370 [AYY59571.1]
GH23 (3): EGY20_10195 [AYY57043.1]; EGY20_16130 [AYY58307.1]; EGY20_27270 [AYY60274.1]
GH23+CBM50+CBM50 (1): EGY20_17935 [AYY58615.1]
GH28 (2): EGY20_01195 [AYY55457.1]; EGY20_12405 [AYY57600.1]
GH37 (1): EGY20_08965 (TreA) [AYY56824.1]
GH42 (1): EGY20_01315 [AYY55480.1]
GH73 (1): EGY20_27180 (FlgJ) [AYY60258.1]
GH77 (1): EGY20_11200 (MalQ) [AYY57383.1]
GH87 (2): EGY20_05795 [AYY56274.1]; EGY20_09070 [AYY56843.1]
GH102 (1): EGY20_13970 [AYY57920.1]
GH103 (1): EGY20_16750 (MltB) [AYY60812.1]
GH176 (1): EGY20_09245 [AYY56876.1]
GHnc (6): EGY20_08865 [AYY56804.1]; EGY20_28340 [AYY60464.1]; EGY20_06890 [AYY57232.1]; EGY20_18395 [AYY58697.1]; EGY20_29045 [AYY60583.1]; EGY20_21030 (MltG) [AYY59164.1]
GHnc+GH13 (1): EGY20_11225 [AYY57388.1]
GT1 (1): EGY20_03090 [AYY55793.1]
GT2 (12): EGY20_10970 [AYY57343.1]; EGY20_03575 [AYY57173.1]; EGY20_18480 [AYY58714.1]; EGY20_23295 [AYY59556.1]; EGY20_27885 [AYY60388.1]; EGY20_23290 [AYY59555.1]; EGY20_20860 [AYY59134.1]; EGY20_10995 [AYY57348.1]; EGY20_01005 [AYY55423.1]; EGY20_15785 [AYY58244.1]; EGY20_15820 [AYY58250.1]; EGY20_05355 (PgaC) [AYY56198.1]
GT2+GH26 (1): EGY20_08795 [AYY56792.1]
GT2+GT4+GTnc (1): EGY20_15230 [AYY58146.1]
GT4 (14): EGY20_20990 [AYY60870.1]; EGY20_23100 [AYY59519.1]; EGY20_05790 [AYY56273.1]; EGY20_03590 [AYY55882.1]; EGY20_15750 [AYY58239.1]; EGY20_05775 [AYY56270.1]; EGY20_10980 [AYY57345.1]; EGY20_15815 [AYY58249.1]; EGY20_28860 [AYY60551.1]; EGY20_11015 [AYY57351.1]; EGY20_03595 [AYY55883.1]; EGY20_15760 [AYY58240.1]; EGY20_05785 [AYY56272.1]; EGY20_17300 [AYY58506.1]
GT4+GT4 (1): EGY20_04450 [AYY56041.1]
GT4+GT4+GT4 (1): EGY20_15735 [AYY58237.1]
GT9 (8): EGY20_16315 (WaaC) [AYY58337.1]; EGY20_11460 [AYY57428.1]; EGY20_15835 (WaaC) [AYY58253.1]; EGY20_10975 [AYY57344.1]; EGY20_24910 (WaaF) [AYY59856.1]; EGY20_23305 [AYY59558.1]; EGY20_11470 [AYY57430.1]; EGY20_10960 [AYY57341.1]
GT19 (1): EGY20_21635 [AYY59271.1]
GT20 (3): EGY20_17290 (OtsA) [AYY58504.1]; EGY20_06915 (OtsA) [AYY56460.1]; EGY20_23640 (OtsA) [AYY59623.1]
GT21 (1): EGY20_17370 [AYY58518.1]
GT28 (1): EGY20_14105 (MurG) [AYY57940.1]
GT30 (1): EGY20_15845 [AYY58255.1]
GT51 (7): EGY20_29580 [AYY60670.1]; EGY20_21350 [AYY59221.1]; EGY20_06530 [AYY57223.1]; EGY20_14385 (MtgA) [AYY57993.1]; EGY20_00585 [AYY55350.1]; EGY20_07435 (PbpC) [AYY57241.1]; EGY20_10490 [AYY57094.1]
GT83 (1): EGY20_20845 [AYY59131.1]
GT104 (1): EGY20_17195 (EarP) [AYY58489.1]
GT107+GT107 (1): EGY20_15195 [AYY58141.1]
GT119 (2): EGY20_14100 (FtsW) [AYY57939.1]; EGY20_27760 (RodA) [AYY60366.1]
GT121 (2): EGY20_27880 [AYY60387.1]; EGY20_23300 [AYY59557.1]
GTnc (5): EGY20_15190 [AYY58140.1]; EGY20_15235 [AYY60794.1]; EGY20_03580 [AYY55880.1]; EGY20_11465 [AYY57429.1]; EGY20_27875 [AYY60386.1]
CE4 (1): EGY20_21440 (PuuE) [AYY59237.1]
CE4+GH153 (1): EGY20_05360 (PgaB) [AYY56199.1]
CE9 (1): EGY20_26170 (NagA) [AYY60080.1]
CE11 (1): EGY20_14145 [AYY57947.1]
CBM32 (1): EGY20_10000 [AYY57008.1]
CBM48+GH13 (2): EGY20_11205 (TreZ) [AYY57384.1]; EGY20_11210 (GlgX) [AYY57385.1]
CBM50 (5): EGY20_04110 [AYY55976.1]; EGY20_18160 [AYY58655.1]; EGY20_20965 (LysM) [AYY59154.1]; EGY20_07665 [AYY56590.1]; EGY20_20650 [AYY59097.1]
CBMnc+GH13 (1): EGY20_11215 (GlgB) [AYY57386.1]